Galactose metabolism in Aphis glycines

Class: Carbohydrate metabolism. Proteins placed by automatic annotation (unreviewed entries).

Member: UDP-glucose 4-epimerase (EC 5.1.3.2); UDP-N-acetylglucosamine 4-epimerase (EC 5.1.3.7). Genes: AGLY_014984 (A0A6G0T412)
  UDP-alpha-D-glucose = UDP-alpha-D-galactose [RHEA:22168]
  UDP-N-acetyl-alpha-D-glucosamine = UDP-N-acetyl-alpha-D-galactosamine [RHEA:20517]
Member: aldose 1-epimerase (EC 5.1.3.3). Genes: AGLY_006668 (A0A6G0TU15), AGLY_005740 (A0A6G0TUK4)
  alpha-D-galactose = beta-D-galactose [RHEA:28675]
